Organism: Rhinocladiella mackenziei CBS 650.93. Proteins placed by automatic annotation (unreviewed entries).

Sub-pathway: N(2)-formyl-N(1)-(5-phospho-D-ribosyl)glycinamide from N(1)-(5-phospho-D-ribosyl)glycinamide (10-formyl THF route)
Step 1 of 1: phosphoribosylglycinamide formyltransferase 1 (EC 2.1.2.2). Genes: Z518_10411 (A0A0D2FDV8)
  N(1)-(5-phospho-beta-D-ribosyl)glycinamide + (6R)-10-formyltetrahydrofolate = N(2)-formyl-N(1)-(5-phospho-beta-D-ribosyl)glycinamide + (6S)-5,6,7,8-tetrahydrofolate + H(+) [RHEA:15053]

Sub-pathway: 5-amino-1-(5-phospho-D-ribosyl)imidazole from N(2)-formyl-N(1)-(5-phospho-D-ribosyl)glycinamide
Step 1 of 2: phosphoribosylformylglycinamidine synthase (EC 6.3.5.3). Genes: Z518_11358 (A0A0D2I801)
  N(2)-formyl-N(1)-(5-phospho-beta-D-ribosyl)glycinamide + L-glutamine + ATP + H2O = 2-formamido-N(1)-(5-O-phospho-beta-D-ribosyl)acetamidine + L-glutamate + ADP + phosphate + H(+) [RHEA:17129]
Step 2 of 2: phosphoribosylformylglycinamidine cyclo-ligase (EC 6.3.3.1); phosphoribosylamine--glycine ligase (EC 6.3.4.13). Genes: Z518_01678 (A0A0D2IX62)
  2-formamido-N(1)-(5-O-phospho-beta-D-ribosyl)acetamidine + ATP = 5-amino-1-(5-phospho-beta-D-ribosyl)imidazole + ADP + phosphate + H(+) [RHEA:23032]
  5-phospho-beta-D-ribosylamine + glycine + ATP = N(1)-(5-phospho-beta-D-ribosyl)glycinamide + ADP + phosphate + H(+) [RHEA:17453]

Sub-pathway: 5-amino-1-(5-phospho-D-ribosyl)imidazole-4-carboxylate from 5-amino-1-(5-phospho-D-ribosyl)imidazole (carboxylase route)
Step 1 of 1: phosphoribosylaminoimidazole carboxylase (EC 4.1.1.21). Genes: Z518_07267 (A0A0D2ICY7)
  5-amino-1-(5-phospho-D-ribosyl)imidazole-4-carboxylate + H(+) = 5-amino-1-(5-phospho-beta-D-ribosyl)imidazole + CO2 [RHEA:10792]

Sub-pathway: 5-amino-1-(5-phospho-D-ribosyl)imidazole-4-carboxamide from 5-amino-1-(5-phospho-D-ribosyl)imidazole-4-carboxylate
Step 2 of 2: adenylosuccinate lyase (EC 4.3.2.2). Genes: Z518_03965 (A0A0D2ISA6)
  N(6)-(1,2-dicarboxyethyl)-AMP = fumarate + AMP [RHEA:16853]
  (2S)-2-[5-amino-1-(5-phospho-beta-D-ribosyl)imidazole-4-carboxamido]succinate = 5-amino-1-(5-phospho-beta-D-ribosyl)imidazole-4-carboxamide + fumarate [RHEA:23920]

Not placed at a step:
Other members. Genes: Z518_06059 (A0A0D2FST8), Z518_00457 (A0A0D2HFA6), Z518_04540 (A0A0D2ILH0)

Pathway: IMP biosynthesis via de novo pathway (purine metabolism) in Rhinocladiella mackenziei CBS 650.93.
